Terpenoid backbone biosynthesis in unclassified Ruminococcus (metagenomic species pangenome msp_0322)
Subsystem of Gut microbiome atlas model msp_0322, a genome-scale metabolic model of unclassified Ruminococcus (metagenomic species pangenome msp_0322). It holds 16 reactions.
The model file names no subsystems; reactions are grouped by the subsystem or pathway that their identifiers have in BiGG, VMH, KEGG or MetaCyc, so a group may be only a fragment of its pathway.

1. (R)-Mevalonate:NAD+ oxidoreductase (CoA-acetylating), EC 1.1.1.88
   2 NAD + CoA + Mevalonic acid <=> 2 NADH + 2 H+ + HMG-CoA  (cytosol)

2. ATP:(R)-5-phosphomevalonate phosphotransferase, EC 2.7.4.2
   ATP + 5-phosphomevalonate <=> ADP + 5-diphosphomevalonate  (cytosol)

3. ATP:(R)-5-diphosphomevalonate carboxy-lyase (dehydrating), EC 4.1.1.33
   ATP + 5-diphosphomevalonate => ADP + Phosphate + CO2 + Isopentenyldiphosphate  (cytosol)

4. Isopentenyl-diphosphate delta3-delta2-isomerase, EC 5.3.3.2
   Isopentenyldiphosphate <=> DMAPP  (cytosol)

5. Dimethylallyl-diphosphate:isopentenyl-diphosphate, EC 2.5.1.1, 2.5.1.10, 2.5.1.29
   Isopentenyldiphosphate + DMAPP => PPi + Geranyldiphosphate  (cytosol)

6. Geranyl-diphosphate:isopentenyl-diphosphate geranyltrans-transferase, EC 2.5.1.1, 2.5.1.10, 2.5.1.29
   Isopentenyldiphosphate + Geranyldiphosphate => PPi + Farnesyldiphosphate  (cytosol)

7. trans,trans-Farnesyl-diphosphate:isopentenyl-diphosphate, EC 2.5.1.29
   Isopentenyldiphosphate + Farnesyldiphosphate => PPi + Geranylgeranyl diphosphate  (cytosol)

8. decaprenyl synthase, EC 2.5.1.91
   7 Isopentenyldiphosphate + Farnesyldiphosphate => 7 PPi + all trans Decaprenyl diphosphate  (cytosol)

9. di-trans,poly-cis-Decaprenyl-diphosphate:isopentenyl-diphosphate, EC 2.5.1.31
   7 Isopentenyldiphosphate + trans,trans,cis-Geranylgeranyl diphosphate => 7 PPi + Bactoprenyl diphosphate  (cytosol)

10. CTP: 2-C-Methyl-D-erythritol 4-phosphate cytidylyltransferase, EC 2.7.7.60
   CTP + 2-C-methyl-D-erythritol4-phosphate <=> PPi + 4--cytidine5-diphospho-2-C-methyl-D-erythritol  (cytosol)

11. ATP: 4-(Cytidine 5'-diphospho)-2-C-methyl-D-erythritol, EC 2.7.1.148
   ATP + 4--cytidine5-diphospho-2-C-methyl-D-erythritol <=> ADP + 2-phospho-4--cytidine5-diphospho-2-C-methyl-D-erythritol  (cytosol)

12. 2-Phospho-4-(cytidine 5'-diphospho)-2-C-methyl-D-erythritol, EC 4.6.1.12
   CMP + 2-C-methyl-D-erythritol2-4-cyclodiphosphate => 2-phospho-4--cytidine5-diphospho-2-C-methyl-D-erythritol  (cytosol)

13. 1-Deoxy-D-xylulose-5-phosphate isomeroreductase, EC 1.1.1.267
   NADP + 2-C-methyl-D-erythritol4-phosphate <=> NADPH + H+ + 1-deoxy-D-xylulose5-phosphate  (cytosol)

14. (E)-4-hydroxy-3-methylbut-2-en-1-yl-diphosphate:oxidized ferredoxinoxidoreductase (hydrating), EC 1.17.7.1
   2-C-methyl-D-erythritol2-4-cyclodiphosphate + 2 Reducedferredoxin <=> H2O + 1-Hydroxy-2-methyl-2-butenyl 4-diphosphate + 2 Oxidizedferredoxin  (cytosol)

15. isopentenyl-diphosphate:NAD(P)+ oxidoreductase, EC 1.17.1.2
   NADPH + H+ + 1-Hydroxy-2-methyl-2-butenyl 4-diphosphate => H2O + NADP + Isopentenyldiphosphate  (cytosol)

16. 1-hydroxy-2-methyl-2-(E)-butenyl 4-diphosphate reductase (dmpp), EC 1.17.1.2
   NADH + H+ + 1-Hydroxy-2-methyl-2-butenyl 4-diphosphate => H2O + NAD + DMAPP  (cytosol)